Organism: Eumeta japonica. Proteins placed by automatic annotation (unreviewed entries).

Member: alpha-1,3-mannosyl-glycoprotein 2-beta-N-acetylglucosaminyltransferase (EC 2.4.1.101). Genes: Mgat1 (EVAR_35671_1, A0A4C1VDN3), MGAT1 (EVAR_35669_1, A0A4C1VEI3), Mgat1 (EVAR_35667_1, A0A4C1VGY0)
  N(4)-(alpha-D-Man-(1->3)-[alpha-D-Man-(1->3)-[alpha-D-Man-(1->6)]-alpha-D-Man-(1->6)]-beta-D-Man-(1->4)-beta-D-GlcNAc-(1->4)-beta-D-GlcNAc)-L-asparaginyl-[protein] (N-glucan mannose isomer 5A1,2) + UDP-N-acetyl-alpha-D-glucosamine = N(4)-{beta-D-GlcNAc-(1->2)-alpha-D-Man-(1->3)-[alpha-D-Man-(1->3)-[alpha-D-Man-(1->6)]-alpha-D-Man-(1->6)]-beta-D-Man-(1->4)-beta-D-GlcNAc-(1->4)-beta-D-GlcNAc}-L-asparaginyl-[protein] + UDP + H(+) [RHEA:11456]
Member: alpha-1,6-mannosyl-glycoprotein 2-beta-N-acetylglucosaminyltransferase (EC 2.4.1.143). Genes: Mgat2 (EVAR_86824_1, A0A4C1VVC6)
  an N(4)-{beta-D-GlcNAc-(1->2)-alpha-D-Man-(1->3)-[alpha-D-Man-(1->6)]-beta-D-Man-(1->4)-beta-D-GlcNAc-(1->4)-beta-D-GlcNAc}-L-asparaginyl-[protein] + UDP-N-acetyl-alpha-D-glucosamine = N(4)-{beta-D-GlcNAc-(1->2)-alpha-D-Man-(1->3)-[beta-D-GlcNAc-(1->2)-alpha-D-Man-(1->6)]-beta-D-Man-(1->4)-beta-D-GlcNAc-(1->4)-beta-D-GlcNAc}-L-asparaginyl-[protein] + UDP + H(+) [RHEA:12941]
Member: dolichyldiphosphatase (EC 3.6.1.43). Genes: DOLPP1 (EVAR_32541_1, A0A4C1VPP2)
  a di-trans,poly-cis-dolichyl diphosphate + H2O = a di-trans,poly-cis-dolichyl phosphate + phosphate + H(+) [RHEA:14385]
Member: dolichyl-phosphate-mannose--protein mannosyltransferase (EC 2.4.1.109). Genes: tw (EVAR_62419_1, A0A4C1ZQ03)
  a di-trans,poly-cis-dolichyl beta-D-mannosyl phosphate + L-seryl-[protein] = 3-O-(alpha-D-mannosyl)-L-seryl-[protein] + a di-trans,poly-cis-dolichyl phosphate + H(+) [RHEA:17377]
  a di-trans,poly-cis-dolichyl beta-D-mannosyl phosphate + L-threonyl-[protein] = 3-O-(alpha-D-mannosyl)-L-threonyl-[protein] + a di-trans,poly-cis-dolichyl phosphate + H(+) [RHEA:53396]
Member: dolichyl-phosphate beta-D-mannosyltransferase (EC 2.4.1.83). Genes: Dpm1 (EVAR_64723_1, A0A4C1ZQZ4)
  a di-trans,poly-cis-dolichyl phosphate + GDP-alpha-D-mannose = a di-trans,poly-cis-dolichyl beta-D-mannosyl phosphate + GDP [RHEA:21184]
Member: dolichyl-diphosphooligosaccharide--protein glycotransferase (EC 2.4.99.18). Genes: STT3A (EVAR_41083_1, A0A4C1XS17), Stt3a (EVAR_41084_1, A0A4C1XVL5), Stt3b (EVAR_49182_1, A0A4C1YDZ1)
  a di-trans,poly-cis-dolichyl diphosphooligosaccharide + L-asparaginyl-[protein] = N(4)-(oligosaccharide-(1->4)-N-acetyl-beta-D-glucosaminyl-(1->4)-N-acetyl-beta-D-glucosaminyl)-L-asparaginyl-[protein] + a di-trans,poly-cis-dolichyl diphosphate + H(+) [RHEA:22980]
Member: galactosylgalactosylxylosylprotein 3-beta-glucuronosyltransferase (EC 2.4.1.135). Genes: GlcAT-I (EVAR_54954_1, A0A4C1YP77)
  3-O-(beta-D-galactosyl-(1->3)-beta-D-galactosyl-(1->4)-beta-D-xylosyl)-L-seryl-[protein] + UDP-alpha-D-glucuronate = 3-O-(beta-D-GlcA-(1->3)-beta-D-Gal-(1->3)-beta-D-Gal-(1->4)-beta-D-Xyl)-L-seryl-[protein] + UDP + H(+) [RHEA:24168]
Member: GDP-Man:Man1GlcNAc2-PP-dolichol alpha-1,3-mannosyltransferase (EC 2.4.1.132); GDP-Man:Man2GlcNAc2-PP-dolichol alpha-1,6-mannosyltransferase (EC 2.4.1.257). Genes: EVAR_9867_1 (A0A4C1TQA5)
  a beta-D-Man-(1->4)-beta-D-GlcNAc-(1->4)-alpha-D-GlcNAc-diphospho-di-trans,poly-cis-dolichol + GDP-alpha-D-mannose = an alpha-D-Man-(1->3)-beta-D-Man-(1->4)-beta-D-GlcNAc-(1->4)-alpha-D-GlcNAc-diphospho-di-trans,poly-cis-dolichol + GDP + H(+) [RHEA:29515]
  an alpha-D-Man-(1->3)-beta-D-Man-(1->4)-beta-D-GlcNAc-(1->4)-alpha-D-GlcNAc-diphospho-di-trans,poly-cis-dolichol + GDP-alpha-D-mannose = an alpha-D-Man-(1->3)-[alpha-D-Man-(1->6)]-beta-D-Man-(1->4)-beta-D-GlcNAc-(1->4)-alpha-D-GlcNAc-diphospho-di-trans,poly-cis-dolichol + GDP + H(+) [RHEA:29519]
Member. Genes: B4GAT1 (EVAR_87230_1, A0A4C1ZNR9)
  3-O-[beta-D-Xyl-(1->4)-Rib-ol-P-Rib-ol-P-3-beta-D-GalNAc-(1->3)-beta-D-GlcNAc-(1->4)-(O-6-P-alpha-D-Man)]-Thr-[protein] + UDP-alpha-D-glucuronate = 3-O-[beta-D-GlcA-(1->3)-beta-D-Xyl-(1->4)-Rib-ol-P-Rib-ol-P-3-beta-D-GalNAc-(1->3)-beta-D-GlcNAc-(1->4)-(O-6-P-alpha-D-Man)]-Thr-[protein] + UDP + H(+) [RHEA:46860]
Member: dolichyl-phosphate-mannose--protein mannosyltransferase (EC 2.4.1.109). Genes: rt (EVAR_50656_1, A0A4C1XG20)
  a di-trans,poly-cis-dolichyl beta-D-mannosyl phosphate + L-threonyl-[protein] = 3-O-(alpha-D-mannosyl)-L-threonyl-[protein] + a di-trans,poly-cis-dolichyl phosphate + H(+) [RHEA:53396]
  a di-trans,poly-cis-dolichyl beta-D-mannosyl phosphate + L-seryl-[protein] = 3-O-(alpha-D-mannosyl)-L-seryl-[protein] + a di-trans,poly-cis-dolichyl phosphate + H(+) [RHEA:17377]
Member. Genes: Ugt (EVAR_39805_1, A0A4C1X9D5)
  N(4)-(alpha-D-Man-(1->2)-alpha-D-Man-(1->2)-alpha-D-Man-(1->3)-[alpha-D-Man-(1->2)-alpha-D-Man-(1->3)-[alpha-D-Man-(1->2)-alpha-D-Man-(1->6)]-alpha-D-Man-(1->6)]-beta-D-Man-(1->4)-beta-D-GlcNAc-(1->4)-beta-D-GlcNAc)-L-asparaginyl-[protein] (N-glucan mannose isomer 9A1,2,3B1,2,3) + UDP-alpha-D-glucose = N(4)-(alpha-D-Glc-(1->3)-alpha-D-Man-(1->2)-alpha-D-Man-(1->2)-alpha-D-Man-(1->3)-[alpha-D-Man-(1->2)-alpha-D-Man-(1->3)-[alpha-D-Man-(1->2)-alpha-D-Man-(1->6)]-alpha-D-Man-(1->6)]-beta-D-Man-(1->4)-beta-D-GlcNAc-(1->4)-beta-D-GlcNAc)-L-asparaginyl-[protein] + UDP + H(+) [RHEA:61304]
Member: peptide-O-fucosyltransferase (EC 2.4.1.221). Genes: O-fut1 (EVAR_22425_1, A0A4C1ZSX5)
  L-seryl-[protein] + GDP-beta-L-fucose = 3-O-(alpha-L-fucosyl)-L-seryl-[protein] + GDP + H(+) [RHEA:63644]
  L-threonyl-[protein] + GDP-beta-L-fucose = 3-O-(alpha-L-fucosyl)-L-threonyl-[protein] + GDP + H(+) [RHEA:70491]
Other members. Genes: GalNAc-T2 (EVAR_90_1, A0A4C1SAN4), Pgant35A (EVAR_72914_1, A0A4C1SF61), gly-10 (EVAR_4811_1, A0A4C1T2E6), EVAR_13289_1 (A0A4C1TRN5), fut10 (EVAR_11364_1, A0A4C1U1P8), RPN1 (EVAR_10856_1, A0A4C1US45), bre-4 (EVAR_22458_1, A0A4C1VC16), RPN2 (EVAR_75055_1, A0A4C1VZY7), FucTC (EVAR_96281_1, A0A4C1WN45), pgant9 (EVAR_41968_1, A0A4C1WRT8), ALG9 (EVAR_41076_1, A0A4C1XQZ0), Ost48 (EVAR_47828_1, A0A4C1XUA8), FucTC (EVAR_49406_1, A0A4C1Y571), FucTC (EVAR_49402_1, A0A4C1Y829), FucTC (EVAR_15080_1, A0A4C1YHJ0), FucTC (EVAR_62699_1, A0A4C1ZFN3), bre-4 (EVAR_58488_1, A0A4C1ZLW7), bre-4 (EVAR_58489_1, A0A4C1ZNF2), B4GALT7 (EVAR_60124_1, A0A4C1ZNI1), ALG6 (EVAR_59428_1, A0A4C1ZSX8), Pgant35A (EVAR_25768_1, A0A4C2A297), C1GalTA (EVAR_66407_1, A0A4C2AHY1)

Pathway: protein glycosylation (protein modification) in Eumeta japonica.
